Organism: Astatotilapia calliptera. Proteins placed by automatic annotation (unreviewed entries).

Other members. Genes: ACACB (A0A3P8N7A8), ACACA (A0A3P8P4L6)

Pathway: malonyl-CoA biosynthesis (lipid metabolism) in Astatotilapia calliptera.
